Organism: Gallus gallus

Ligands in cell-cell communication lists:
1. SST1: listed by ConnectomeDB2025; inferred from the human pair; PMID 1346068
2. SST7: listed by ConnectomeDB2025; inferred from the human pair; PMID 9125122, 9650799

Receptor: SSTR1